Organism: Ascosphaera apis ARSEF 7405. Proteins placed by automatic annotation (unreviewed entries).

Member: succinate-semialdehyde dehydrogenase (NAD(+)) (EC 1.2.1.24); succinate-semialdehyde dehydrogenase [NAD(P)(+)] (EC 1.2.1.16); succinate-semialdehyde dehydrogenase (NADP(+)) (EC 1.2.1.79). Genes: AAP_04610 (A0A167WPQ0)
  succinate semialdehyde + NAD(+) + H2O = succinate + NADH + 2 H(+) [RHEA:13217]
  succinate semialdehyde + NADP(+) + H2O = succinate + NADPH + 2 H(+) [RHEA:13213]

Pathway: 4-aminobutanoate degradation (amino-acid degradation) in Ascosphaera apis ARSEF 7405.
